Gut microbiome atlas model msp_1493: Fatty Acid Degradation
Organism: unclassified Bacteroides (metagenomic species pangenome msp_1493)
9 reactions.
The model file names no subsystems; reactions are grouped by the subsystem or pathway that their identifiers have in BiGG, VMH, KEGG or MetaCyc, so a group may be only a fragment of its pathway.

1. Butanoyl-CoA:oxygen 2-oxidoreductase, EC 1.3.3.6, 1.3.99.2, 1.3.99.3, 1.3.99.-
   Crotonyl-CoA + FADH2 => FAD + Butyryl-CoA  (cytosol)

2. Palmitoyl-CoA:oxygen 2-oxidoreductase, EC 1.3.3.6, 1.3.99.3, 1.3.99.13, 1.3.99.-
   FADH2 + (2E)-Hexadecenoyl-CoA => FAD + Palmitoyl-CoA  (cytosol)

3. Octanoyl-CoA:oxygen 2-oxidoreductase, EC 1.3.3.6, 1.3.99.3, 1.3.99.13, 1.3.99.-
   FADH2 + (2E)-Octenoyl-CoA => FAD + Octanoyl-CoA  (cytosol)

4. Lauroyl-CoA:(acceptor) 2,3-oxidoreductase, EC 1.3.3.6, 1.3.99.3, 1.3.99.13, 1.3.99.-
   FADH2 + (2E)-Dodecenoyl-CoA => FAD + Lauroyl-CoA  (cytosol)

5. Tetradecanoyl-CoA:(acceptor) 2,3-oxidoreductase, EC 1.3.3.6, 1.3.99.3, 1.3.99.13, 1.3.99.-
   FADH2 + (2E)-Tetradecenoyl-CoA => FAD + Myristoyl-CoA  (cytosol)

6. Hexanoyl-CoA:(acceptor) 2,3-oxidoreductase, EC 1.3.3.6, 1.3.99.2, 1.3.99.3, 1.3.99.13, 1.3.99.-
   FADH2 + (2E)-Hexenoyl-CoA => FAD + Hexanoyl-CoA  (cytosol)

7. Decanoyl-CoA:(acceptor) 2,3-oxidoreductase, EC 1.3.3.6, 1.3.99.3, 1.3.99.13, 1.3.99.-
   FADH2 + (2E)-Decenoyl-CoA => FAD + Decanoyl-CoA  (cytosol)

8. primary_alcohol:NAD+ oxidoreductase, EC 1.1.1.1, 1.1.1.71
   NADH + H+ + RCHO => NAD + 1-Alcohol  (cytosol)

9. Rubredoxin:NAD+ oxidoreductase, EC 1.18.1.1, 1.18.1.4
   NAD + Reduced rubredoxin <=> NADH + H+ + Oxidized rubredoxin  (cytosol)